# Ribosome - Pseudomonas nitroreducens
KEGG pathway pnt03010
Organism: Pseudomonas nitroreducens (Prokaryotes > Bacteria > other Gammaproteobacteria > Pseudomonas)
Derived from the reference map by orthology, which does not show that the pathway is active here.
Class: Genetic Information Processing > Translation

[Genes]
- G5B91_03330: 16S ribosomal RNA [K01977]
- G5B91_11225: 16S ribosomal RNA [K01977]
- G5B91_27855: 16S ribosomal RNA [K01977]
- G5B91_27880: 16S ribosomal RNA [K01977]
- G5B91_31635: 16S ribosomal RNA [K01977]
- G5B91_03345: 23S ribosomal RNA [K01980]
- G5B91_11240: 23S ribosomal RNA [K01980]
- G5B91_27840: 23S ribosomal RNA [K01980]
- G5B91_27865: 23S ribosomal RNA [K01980]
- G5B91_31620: 23S ribosomal RNA [K01980]
- rrf (G5B91_03350): 5S ribosomal RNA [K01985]
- rrf (G5B91_11245): 5S ribosomal RNA [K01985]
- rrf (G5B91_11250): 5S ribosomal RNA [K01985]
- rrf (G5B91_27835): 5S ribosomal RNA [K01985]
- rrf (G5B91_27860): 5S ribosomal RNA [K01985]
- rrf (G5B91_31615): 5S ribosomal RNA [K01985]
- rpsA (G5B91_23470): 30S ribosomal protein S1 [K02945]
- rpsB (G5B91_09315): 30S ribosomal protein S2 [K02967]
- rpsC (G5B91_03490): 30S ribosomal protein S3 [K02982]
- rpsD (G5B91_03580): 30S ribosomal protein S4 [K02986]
- rpsE (G5B91_03545): 30S ribosomal protein S5 [K02988]
- rpsF (G5B91_29370): 30S ribosomal protein S6 [K02990]
- rpsG (G5B91_03440): 30S ribosomal protein S7 [K02992]
- rpsH (G5B91_03530): 30S ribosomal protein S8 [K02994]
- rpsI (G5B91_06005): 30S ribosomal protein S9 [K02996]
- rpsJ (G5B91_03455): 30S ribosomal protein S10 [K02946]
- G5B91_33910: hypothetical protein [K02946]
- rpsK (G5B91_03575): 30S ribosomal protein S11 [K02948]
- rpsL (G5B91_03435): 30S ribosomal protein S12 [K02950]
- rpsM (G5B91_03570): 30S ribosomal protein S13 [K02952]
- rpsN (G5B91_03525): 30S ribosomal protein S14 [K02954]
- rpsO (G5B91_28105): 30S ribosomal protein S15 [K02956]
- rpsP (G5B91_25190): 30S ribosomal protein S16 [K02959]
- rpsQ (G5B91_03505): 30S ribosomal protein S17 [K02961]
- rpsR (G5B91_29365): 30S ribosomal protein S18 [K02963]
- rpsS (G5B91_03480): 30S ribosomal protein S19 [K02965]
- rpsT (G5B91_05135): 30S ribosomal protein S20 [K02968]
- rpsU (G5B91_02970): 30S ribosomal protein S21 [K02970]
- rplA (G5B91_03410): 50S ribosomal protein L1 [K02863]
- rplB (G5B91_03475): 50S ribosomal protein L2 [K02886]
- rplC (G5B91_03460): 50S ribosomal protein L3 [K02906]
- rplD (G5B91_03465): 50S ribosomal protein L4 [K02926]
- rplE (G5B91_03520): 50S ribosomal protein L5 [K02931]
- rplF (G5B91_03535): 50S ribosomal protein L6 [K02933]
- rplI (G5B91_29355): 50S ribosomal protein L9 [K02939]
- rplJ (G5B91_03415): 50S ribosomal protein L10 [K02864]
- rplK (G5B91_03405): 50S ribosomal protein L11 [K02867]
- rplL (G5B91_03420): 50S ribosomal protein L7/L12 [K02935]
- rplM (G5B91_06000): 50S ribosomal protein L13 [K02871]
- rplN (G5B91_03510): 50S ribosomal protein L14 [K02874]
- rplO (G5B91_03555): 50S ribosomal protein L15 [K02876]
- rplP (G5B91_03495): 50S ribosomal protein L16 [K02878]
- rplQ (G5B91_03590): 50S ribosomal protein L17 [K02879]
- rplR (G5B91_03540): 50S ribosomal protein L18 [K02881]
- rplS (G5B91_25175): 50S ribosomal protein L19 [K02884]
- rplT (G5B91_10745): 50S ribosomal protein L20 [K02887]
- rplU (G5B91_05110): 50S ribosomal protein L21 [K02888]
- rplV (G5B91_03485): 50S ribosomal protein L22 [K02890]
- rplW (G5B91_03470): 50S ribosomal protein L23 [K02892]
- rplX (G5B91_03515): 50S ribosomal protein L24 [K02895]
- G5B91_27180: 50S ribosomal protein L25/general stress protein Ctc [K02897]
- rpmA (G5B91_05115): 50S ribosomal protein L27 [K02899]
- rpmB (G5B91_31390): 50S ribosomal protein L28 [K02902]
- rpmC (G5B91_03500): 50S ribosomal protein L29 [K02904]
- rpmD (G5B91_03550): 50S ribosomal protein L30 [K02907]
- rpmE (G5B91_02640): 50S ribosomal protein L31 [K02909]
- rpmF (G5B91_21830): 50S ribosomal protein L32 [K02911]
- rpmG (G5B91_31385): 50S ribosomal protein L33 [K02913]
- rpmH (G5B91_32580): 50S ribosomal protein L34 [K02914]
- rpmI (G5B91_10740): 50S ribosomal protein L35 [K02916]
- rpmJ (G5B91_03565): 50S ribosomal protein L36 [K02919]
